Glycine, serine and threonine metabolism - Cyanobacterium sp. HL-69
KEGG pathway cyl00260
Organism: Cyanobacterium sp. HL-69 (Prokaryotes > Bacteria > Cyanobacteriota > Cyanobacterium)
The steps and any description are KEGG's general ones. This genome's genes are matched to them by orthology.
Class: Metabolism > Amino acid metabolism

Serine is derived from 3-phospho-D-glycerate, an intermediate of glycolysis, and glycine is derived from serine. Threonine is an essential amino acid, which animals cannot synthesize. In bacteria and plants, threonine is derived from aspartate.

Threonine biosynthesis, aspartate => homoserine => threonine (module M00018, complete in this genome):
1. L-Aspartate => 4-Phospho-L-aspartate. ATP + L-Aspartate <=> ADP + 4-Phospho-L-aspartate (R00480, EC 2.7.2.4). Catalysed by aspartate kinase: lysC (AA637_13295).
2. 4-Phospho-L-aspartate => L-Aspartate 4-semialdehyde. L-Aspartate 4-semialdehyde + Orthophosphate + NADP+ <=> 4-Phospho-L-aspartate + NADPH + H+ (R02291, EC 1.2.1.11). Catalysed by aspartate-semialdehyde dehydrogenase: asd (AA637_07010).
3. L-Aspartate 4-semialdehyde <=> L-Homoserine. L-Homoserine + NAD+ <=> L-Aspartate 4-semialdehyde + NADH + H+ (R01773, EC 1.1.1.3). Catalysed by homoserine dehydrogenase: metL (AA637_11245). Alternatively: L-Homoserine + NADP+ <=> L-Aspartate 4-semialdehyde + NADPH + H+ (R01775, EC 1.1.1.3). Catalysed by homoserine dehydrogenase: metL.
4. L-Homoserine => O-Phospho-L-homoserine. ATP + L-Homoserine <=> ADP + O-Phospho-L-homoserine (R01771, EC 2.7.1.39). Catalysed by homoserine kinase: thrB1 (AA637_07675).
5. O-Phospho-L-homoserine => L-Threonine. O-Phospho-L-homoserine + H2O <=> L-Threonine + Orthophosphate (R01466, EC 4.2.3.1). Catalysed by threonine synthase: thrC (AA637_02305), thrC-2 (AA637_06640).

Glycine cleavage system (module M00621, complete in this genome):
1. Glycine + Lipoylprotein <=> [Protein]-S8-aminomethyldihydrolipoyllysine + CO2 (R03425, EC 1.4.4.2). Catalysed by glycine cleavage system P protein (glycine dehydrogenase): gcvP (AA637_13345).
2. [Protein]-S8-aminomethyldihydrolipoyllysine + Tetrahydrofolate <=> Dihydrolipoylprotein + 5,10-Methylenetetrahydrofolate + Ammonia (R04125, EC 2.1.2.10). Catalysed by glycine cleavage system T protein (aminomethyltransferase): gcvT (AA637_10440).
3. Dihydrolipoylprotein => Lipoylprotein. Dihydrolipoylprotein + NAD+ <=> Lipoylprotein + NADH + H+ (R03815, EC 1.8.1.4). Catalysed by dihydrolipoyl dehydrogenase: pdhD (AA637_08720).
4. From the substrate of step 2: Glycine + Tetrahydrofolate => Ammonia + 5,10-Methylenetetrahydrofolate. Glycine + Tetrahydrofolate + NAD+ <=> 5,10-Methylenetetrahydrofolate + Ammonia + CO2 + NADH + H+ (R01221, EC 1.4.1.27). Catalysed by glycine cleavage system P protein (glycine dehydrogenase): gcvP; dihydrolipoyl dehydrogenase: pdhD; glycine cleavage system T protein (aminomethyltransferase): gcvT; glycine cleavage system H protein: gcvH (AA637_05550).

Further reactions:
  Glycine <=> L-Serine. 5,10-Methylenetetrahydrofolate + Glycine + H2O <=> Tetrahydrofolate + L-Serine (R00945, EC 2.1.2.1). Catalysed by glycine hydroxymethyltransferase: glyA (AA637_02630).
  3-Phospho-D-glycerate <=> 3-Phosphonooxypyruvate. 3-Phospho-D-glycerate + NAD+ <=> 3-Phosphonooxypyruvate + NADH + H+ (R01513, EC 1.1.1.95). Catalysed by D-3-phosphoglycerate dehydrogenase / 2-oxoglutarate reductase: serA (AA637_07175).
  L-Serine => L-Tryptophan. L-Serine + Indoleglycerol phosphate <=> L-Tryptophan + D-Glyceraldehyde 3-phosphate + H2O (R02722, EC 4.2.1.20). Catalysed by tryptophan synthase alpha chain: trpA (AA637_06540); tryptophan synthase beta chain: trpB (AA637_02380).
  D-Glycerate => 3-Phospho-D-glycerate. ATP + D-Glycerate <=> ADP + 3-Phospho-D-glycerate (R01514, EC 2.7.1.31). Catalysed by D-glycerate 3-kinase: AA637_12995.
  2-Phospho-D-glycerate <=> 3-Phospho-D-glycerate (R01518, EC 5.4.2.12). Catalysed by 2,3-bisphosphoglycerate-independent phosphoglycerate mutase: gpmI (AA637_04135).

Modules complete in this genome:
  Threonine biosynthesis, aspartate => homoserine => threonine (M00018)
  Glycine cleavage system (M00621)
